One subsystem of EMBL GEMs Desulfovibrio gigas DSM 1382 ATCC 19364, a genome-scale metabolic model of Desulfovibrio gigas DSM 1382 ATCC 19364: 3 reactions and 2 genes.
The model file names no subsystems; reactions are grouped by the subsystem or pathway that their identifiers have in BiGG, VMH, KEGG or MetaCyc, so a group may be only a fragment of its pathway.

reaction | equation | compartment | EC | gene rule | PMID
ACP1 FMN | FMN + H2O -> Phosphate + Riboflavin | cytosol | 3.1.3.2 | WP_021760888.1 | -
GTP cyclohydrolase II | GTP + 3 H2O -> Formate + 2 H+ + Diphosphate + 2 5 Diamino 6 hydroxy 4 5 phosphoribosylamino pyrimidine | cytosol | - | - | -
Diaminohydroxyphosphoribosylaminopyrimidine deaminase | H+ + H2O + 2 5 Diamino 6 hydroxy 4 5 phosphoribosylamino pyrimidine -> 5-Amino-6-(5'-phosphoribosylamino)uracil + Ammonium | cytosol | - | WP_021760563.1 | -

Genes: WP_021760888.1, WP_021760563.1

Subsystem: Riboflavin metabolism